A KEGG organism pathway
Organism: Neomicrococcus aestuarii (Prokaryotes > Bacteria > Actinomycetota > Neomicrococcus)
Projected from a reference pathway through KEGG orthologs, so not all of it need apply to this organism.

Reactions
* 2-Oxo-2,3-dihydrofuran-5-acetate => 3-Oxoadipate. 2-Oxo-2,3-dihydrofuran-5-acetate + H2O <=> 3-Oxoadipate (R02991, EC 3.1.1.24). Catalysed by 3-oxoadipate enol-lactonase: BHE16_11850; 3-oxoadipate enol-lactonase / 4-carboxymuconolactone decarboxylase: BHE16_09925.
* Cyclohexane-1-carboxylate => trans-4-Hydroxycyclohexanecarboxylate. Cyclohexane-1-carboxylate + 2 Reduced ferredoxin + Oxygen + 2 H+ <=> trans-4-Hydroxycyclohexanecarboxylate + 2 Oxidized ferredoxin + H2O (R13327, EC 1.14.15.40). Catalysed by 3-phenylpropionate/trans-cinnamate dioxygenase ferredoxin reductase component: BHE16_09195.
* 2-Hydroxymuconate semialdehyde => 2-Hydroxy-2,4-pentadienoate. 2-Hydroxy-2,4-pentadienoate + Formate <=> 2-Hydroxymuconate semialdehyde + H2O (R02604, EC 3.7.1.9). Catalysed by 2-hydroxymuconate-semialdehyde hydrolase: BHE16_09080.
* 2-Hydroxy-2,4-pentadienoate => 4-Hydroxy-2-oxopentanoate. 2-Hydroxy-2,4-pentadienoate + H2O <=> 4-Hydroxy-2-oxopentanoate (R02601, EC 4.2.1.80). Catalysed by 2-keto-4-pentenoate hydratase: BHE16_09165.
* 4-Hydroxy-2-oxopentanoate => Acetaldehyde + Pyruvate. Acetaldehyde + Pyruvate <=> 4-Hydroxy-2-oxopentanoate (R00750, EC 4.1.3.39). Catalysed by 4-hydroxy 2-oxovalerate aldolase: BHE16_09155.
* Acetaldehyde <=> Acetyl-CoA. Acetaldehyde + CoA + NAD+ <=> Acetyl-CoA + NADH + H+ (R00228, EC 1.2.1.10). Catalysed by acetaldehyde dehydrogenase: BHE16_09160.
* 3-Oxoadipate => 3-Oxoadipyl-CoA. Succinyl-CoA + 3-Oxoadipate <=> Succinate + 3-Oxoadipyl-CoA (R02990, EC 2.8.3.6). Catalysed by 3-oxoadipate CoA-transferase, alpha subunit: BHE16_09965; 3-oxoadipate CoA-transferase, beta subunit: BHE16_09970.
* 3,4-Dihydroxybenzoate => 3-Carboxy-cis,cis-muconate. 3,4-Dihydroxybenzoate + Oxygen <=> 3-Carboxy-cis,cis-muconate (R01631, EC 1.13.11.3). Catalysed by protocatechuate 3,4-dioxygenase, alpha subunit: BHE16_09935; protocatechuate 3,4-dioxygenase, beta subunit: BHE16_09940.
* 3-Carboxy-cis,cis-muconate => 2-Carboxy-2,5-dihydro-5-oxofuran-2-acetate. 2-Carboxy-2,5-dihydro-5-oxofuran-2-acetate <=> 3-Carboxy-cis,cis-muconate (R03307, EC 5.5.1.2). Catalysed by 3-carboxy-cis,cis-muconate cycloisomerase: BHE16_09930.
* 2-Carboxy-2,5-dihydro-5-oxofuran-2-acetate <=> 2-Oxo-2,3-dihydrofuran-5-acetate. 2-Carboxy-2,5-dihydro-5-oxofuran-2-acetate <=> 2-Oxo-2,3-dihydrofuran-5-acetate + CO2 (R03470, EC 4.1.1.44). Catalysed by 3-oxoadipate enol-lactonase / 4-carboxymuconolactone decarboxylase: BHE16_09925.
* 4-Hydroxybenzoate <=> 3,4-Dihydroxybenzoate. 4-Hydroxybenzoate + Oxygen + NADPH + H+ <=> 3,4-Dihydroxybenzoate + NADP+ + H2O (R01298, EC 1.14.13.2). Catalysed by p-hydroxybenzoate 3-monooxygenase: BHE16_09945.
* Glutaryl-CoA => Crotonoyl-CoA. Glutaryl-CoA + Electron-transferring flavoprotein <=> Crotonoyl-CoA + Reduced electron-transferring flavoprotein + CO2 (R02488, EC 1.3.8.6). Catalysed by glutaryl-CoA dehydrogenase: BHE16_07180, BHE16_08450, BHE16_10040, BHE16_10140.
* (S)-3-Hydroxybutanoyl-CoA => Acetoacetyl-CoA. (S)-3-Hydroxybutanoyl-CoA + NADP+ <=> Acetoacetyl-CoA + NADPH + H+ (R01976, EC 1.1.1.157). Catalysed by 3-hydroxybutyryl-CoA dehydrogenase: BHE16_05930.
* Acetoacetyl-CoA => Acetyl-CoA. 2 Acetyl-CoA <=> CoA + Acetoacetyl-CoA (R00238, EC 2.3.1.9). Catalysed by acetyl-CoA C-acetyltransferase: BHE16_02940, BHE16_09785, BHE16_11400.

This pathway is Benzoate degradation - Neomicrococcus aestuarii.
KEGG pathway nae00362
Class: Metabolism > Xenobiotics biodegradation and metabolism
